# Arginine biosynthesis - Qipengyuania aurantiaca
KEGG pathway qar00220
Organism: Qipengyuania aurantiaca (Prokaryotes > Bacteria > Alphaproteobacteria > Qipengyuania)
The steps and any description are KEGG's general ones. This genome's genes are matched to them by orthology.
Only part of this genome's gene assignments is listed here.
Class: Metabolism > Amino acid metabolism

## Ornithine biosynthesis, glutamate => ornithine (module M00028, complete in this genome)
(1) L-Glutamate => N-Acetyl-L-glutamate. Acetyl-CoA + L-Glutamate <=> CoA + N-Acetyl-L-glutamate (R00259, EC 2.3.1.1). Catalysed by glutamate N-acetyltransferase / amino-acid N-acetyltransferase: argJ (K3148_00425).
(2) N-Acetyl-L-glutamate => N-Acetyl-L-glutamate 5-phosphate. ATP + N-Acetyl-L-glutamate <=> ADP + N-Acetyl-L-glutamate 5-phosphate (R02649, EC 2.7.2.8). Catalysed by acetylglutamate kinase: argB (K3148_06550).
(3) N-Acetyl-L-glutamate 5-phosphate => N-Acetyl-L-glutamate 5-semialdehyde. N-Acetyl-L-glutamate 5-semialdehyde + Orthophosphate + NADP+ <=> N-Acetyl-L-glutamate 5-phosphate + NADPH + H+ (R03443, EC 1.2.1.38). Catalysed by N-acetyl-gamma-glutamyl-phosphate reductase: argC (K3148_01745).
(4) N-Acetyl-L-glutamate 5-semialdehyde => N-Acetylornithine. N-Acetylornithine + 2-Oxoglutarate <=> N-Acetyl-L-glutamate 5-semialdehyde + L-Glutamate (R02283, EC 2.6.1.11). Catalysed by acetylornithine/N-succinyldiaminopimelate aminotransferase: K3148_04590.
(5) N-Acetylornithine => L-Ornithine. N-Acetylornithine + H2O <=> Acetate + L-Ornithine (R00669, EC 3.5.1.16). Catalysed by acetylornithine deacetylase: argE (K3148_10860). Alternatively: N-Acetylornithine + L-Glutamate <=> L-Ornithine + N-Acetyl-L-glutamate (R02282, EC 2.3.1.35). Catalysed by glutamate N-acetyltransferase / amino-acid N-acetyltransferase: argJ.

## Arginine biosynthesis, ornithine => arginine (module M00844, complete in this genome)
(1) Carbamoyl phosphate + L-Ornithine => L-Citrulline. Carbamoyl phosphate + L-Ornithine <=> Orthophosphate + L-Citrulline (R01398, EC 2.1.3.3). Catalysed by ornithine carbamoyltransferase: argF (K3148_04585).
(2) L-Citrulline + L-Aspartate => N-(L-Arginino)succinate. ATP + L-Citrulline + L-Aspartate <=> AMP + Diphosphate + N-(L-Arginino)succinate (R01954, EC 6.3.4.5). Catalysed by argininosuccinate synthase: K3148_11485.
(3) N-(L-Arginino)succinate => L-Arginine + Fumarate. N-(L-Arginino)succinate <=> Fumarate + L-Arginine (R01086, EC 4.3.2.1). Catalysed by argininosuccinate lyase: argH (K3148_09170).

## Ornithine-ammonia cycle (module M00978, partly present)
(1) Ammonia => L-Glutamine. ATP + L-Glutamate + Ammonia <=> ADP + Orthophosphate + L-Glutamine (R00253, EC 6.3.1.2). Catalysed by glutamine synthetase: glnA (K3148_01755).
(2) L-Glutamine => Carbamoyl phosphate. 2 ATP + L-Glutamine + HCO3- + H2O <=> 2 ADP + Orthophosphate + L-Glutamate + Carbamoyl phosphate (R00575, EC 6.3.5.5). Catalysed by carbamoyl-phosphate synthase large subunit: carB (K3148_11855); carbamoyl-phosphate synthase small subunit: carA (K3148_11845).
(3) Carbamoyl phosphate => L-Citrulline. Reaction R01398 (argF), as in step 1 of module M00844.
(4) L-Citrulline => N-(L-Arginino)succinate. Reaction R01954 (K3148_11485), as in step 2 of module M00844.
(5) N-(L-Arginino)succinate => L-Arginine. Reaction R01086 (argH), as in step 3 of module M00844.
(6) L-Arginine => CO2 + Ammonia. Reaction R13308.

## Further reactions
N-Acetyl-L-citrulline => L-Citrulline. N-Acetyl-L-citrulline + H2O <=> Acetate + L-Citrulline (R09107, EC 3.5.1.16). Catalysed by acetylornithine deacetylase: argE.
L-Glutamate <=> Ammonia. L-Glutamate + NAD+ + H2O <=> 2-Oxoglutarate + Ammonia + NADH + H+ (R00243, EC 1.4.1.2). Catalysed by glutamate dehydrogenase: K3148_05890.
L-Glutamate <=> Ammonia. L-Glutamate + NADP+ + H2O <=> 2-Oxoglutarate + Ammonia + NADPH + H+ (R00248, EC 1.4.1.4). Catalysed by glutamate dehydrogenase (NADP+): gdhA (K3148_11280).
L-Glutamine => Ammonia. L-Glutamine + H2O <=> L-Glutamate + Ammonia (R00256, EC 3.5.1.2, 6.3.5.5). Catalysed by glutaminase: K3148_02455; carbamoyl-phosphate synthase large subunit: carB; carbamoyl-phosphate synthase small subunit: carA; phosphoribosylformylglycinamidine synthase subunit PurQ / glutaminase: purQ (K3148_09550).

## Modules complete in this genome
Ornithine biosynthesis, glutamate => ornithine (M00028)
Arginine biosynthesis, ornithine => arginine (M00844)
